A KEGG organism pathway
Organism: Cardinium endosymbiont cEper1 of Encarsia pergandiella (Prokaryotes > Bacteria > Bacteroidota > Cardinium)
Genes are placed on KEGG's reference pathway by orthology. The organism may not use every step.

Reactions:
- Glutathione => Glutathione disulfide. Hydrogen peroxide + 2 Glutathione <=> Glutathione disulfide + 2 H2O (R00274, EC 1.11.1.9). Catalysed by glutathione peroxidase: gpx1 (CAHE_0731).
- Cys-Gly => Glycine + L-Cysteine. Cys-Gly + H2O <=> L-Cysteine + Glycine (R00899, EC 3.4.11.1). Catalysed by leucyl aminopeptidase: pepA (CAHE_0748).
- R-S-Cysteinylglycine => S-Substituted L-cysteine + Glycine. R-S-Cysteinylglycine + H2O <=> S-Substituted L-cysteine + Glycine (R04951, EC 3.4.11.1). Catalysed by leucyl aminopeptidase: pepA.

Name of this pathway: Glutathione metabolism - Cardinium endosymbiont cEper1 of Encarsia pergandiella
KEGG pathway che00480
Class: Metabolism > Metabolism of other amino acids
